# Riboflavin metabolism - Neptunomonas phycophila Scap09
KEGG pathway nphy00740
Organism: Neptunomonas phycophila Scap09 (Prokaryotes > Bacteria > other Gammaproteobacteria > Oceanospirillales)
Derived from the reference map by orthology, which does not show that the pathway is active here.
Only part of this genome's gene assignments is listed here.
Class: Metabolism > Metabolism of cofactors and vitamins

Reactions
- GTP => 2,5-Diamino-6-(5-phospho-D-ribosylamino)pyrimidin-4(3H)-one. GTP + 4 H2O <=> Formate + 2,5-Diamino-6-(5-phospho-D-ribosylamino)pyrimidin-4(3H)-one + 2 Orthophosphate (R00425, EC 3.5.4.25). Catalysed by 3,4-dihydroxy 2-butanone 4-phosphate synthase / GTP cyclohydrolase II: ribB (FLM49_02330).
- D-Ribulose 5-phosphate => L-3,4-Dihydroxybutan-2-one 4-phosphate. D-Ribulose 5-phosphate <=> L-3,4-Dihydroxybutan-2-one 4-phosphate + Formate (R07281, EC 4.1.99.12). Catalysed by 3,4-dihydroxy 2-butanone 4-phosphate synthase / GTP cyclohydrolase II: ribB.
